MapMan bin: Cytoskeleton organisation > microtubular network > Kinesin microtubule-based motor protein activities > motor protein (Kinesin-8)
Species: Prasinoderma coloniale
Database: MapMan bin assignment (PLAZA 5.0)
Identifier: 20.1.3.7
Parent bin: Cytoskeleton organisation > microtubular network > Kinesin microtubule-based motor protein activities

Genes assigned to this bin (3):
- PRCOL_00005503
- PRCOL_00002151
- PRCOL_00000906
